Organism: Homo sapiens
Evidence: text mining, prediction, high-throughput screens or automatic expansion of pathway diagrams; not curated as such by hand

Text-mined or predicted regulation:
- Transcription factors without a cited paper, each regulates transcription of [this gene product]: CEBPA, CTCF, EGR1, ESR1, FOXA1, HNF4A, TFAP2C, TP53 [PAZAR, DoRothEA confidence D]

Target: THNSL2
Identifier: Q86YJ6
Protein name: Threonine synthase-like 2